MapMan bin: Cellular respiration > oxidative phosphorylation > ATP synthase complex > assembly > chaperone (ATP10)
Species: Populus trichocarpa
Database: MapMan bin assignment (PLAZA 5.0)
Identifier: 2.4.6.3.1
Parent bin: Cellular respiration > oxidative phosphorylation > ATP synthase complex > assembly

Genes assigned to this bin (1):
- LOC7463337 (uncharacterized LOC7463337)
